Pentose phosphate pathway - Oryzias latipes (Japanese medaka)
KEGG pathway ola00030
Organism: Oryzias latipes (Japanese medaka) (Eukaryotes > Animals > Fishes > other Teleostei)
Projected from a reference pathway through KEGG orthologs, so not all of it need apply to this organism.
Class: Metabolism > Carbohydrate metabolism

The pentose phosphate pathway is a process of glucose turnover that produces NADPH as reducing equivalents and pentoses as essential parts of nucleotides. There are two different phases in the pathway. One is irreversible oxidative phase in which glucose-6P is converted to ribulose-5P by oxidative decarboxylation, and NADPH is generated. The other is reversible non-oxidative phase in which phosphorylated sugars are interconverted to generate xylulose-5P, ribulose-5P, and ribose-5P. Phosphoribosyl pyrophosphate (PRPP) formed from ribose-5P is an activated compound used in the biosynthesis of histidine and purine/pyrimidine nucleotides. This pathway map also shows the Entner-Doudoroff pathway where 6-P-gluconate is dehydrated and then cleaved into pyruvate and glyceraldehyde-3P.

Pentose phosphate pathway (Pentose phosphate cycle) (module M00004, complete in this genome):
1. beta-D-Glucose 6-phosphate => D-Glucono-1,5-lactone 6-phosphate. beta-D-Glucose 6-phosphate + NADP+ <=> D-Glucono-1,5-lactone 6-phosphate + NADPH + H+ (R02736, EC 1.1.1.363, 1.1.1.49). Catalysed by glucose-6-phosphate 1-dehydrogenase: 100049251, 101158357; hexose-6-phosphate dehydrogenase: h6pd (101167199). Alternatively: beta-D-Glucose 6-phosphate + NAD+ <=> D-Glucono-1,5-lactone 6-phosphate + NADH + H+ (R10907, EC 1.1.1.363). Catalysed by glucose-6-phosphate 1-dehydrogenase: 100049251, 101158357.
2. D-Glucono-1,5-lactone 6-phosphate => 6-Phospho-D-gluconate. D-Glucono-1,5-lactone 6-phosphate + H2O <=> 6-Phospho-D-gluconate (R02035, EC 3.1.1.31). Catalysed by 6-phosphogluconolactonase: pgls (101160908); hexose-6-phosphate dehydrogenase: h6pd.
3. 6-Phospho-D-gluconate => D-Ribulose 5-phosphate. 6-Phospho-D-gluconate + NADP+ <=> D-Ribulose 5-phosphate + CO2 + NADPH + H+ (R01528, EC 1.1.1.44). Catalysed by 6-phosphogluconate dehydrogenase: pgd (101173937). Alternatively: 6-Phospho-D-gluconate + NAD+ <=> D-Ribulose 5-phosphate + CO2 + NADH + H+ (R10221, EC 1.1.1.343). Catalysed by 6-phosphogluconate dehydrogenase: pgd.
4. D-Ribulose 5-phosphate <=> D-Xylulose 5-phosphate (R01529, EC 5.1.3.1). Catalysed by ribulose-phosphate 3-epimerase: rpe (101169891).
5. From the product of step 3: D-Ribulose 5-phosphate <=> D-Ribose 5-phosphate. D-Ribose 5-phosphate <=> D-Ribulose 5-phosphate (R01056, EC 5.3.1.6). Catalysed by ribose 5-phosphate isomerase A: rpia (101166762).
6. D-Ribose 5-phosphate + D-Xylulose 5-phosphate <=> Sedoheptulose 7-phosphate + D-Glyceraldehyde 3-phosphate. Sedoheptulose 7-phosphate + D-Glyceraldehyde 3-phosphate <=> D-Ribose 5-phosphate + D-Xylulose 5-phosphate (R01641, EC 2.2.1.1). Catalysed by transketolase: 101162749, tkt (101161401), tktb (101158764).
7. Sedoheptulose 7-phosphate + D-Glyceraldehyde 3-phosphate <=> D-Erythrose 4-phosphate + D-Fructose 6-phosphate (R08575, EC 2.2.1.2). Catalysed by transaldolase: taldo1 (101163235).
8. D-Erythrose 4-phosphate + D-Xylulose 5-phosphate <=> D-Fructose 6-phosphate + D-Glyceraldehyde 3-phosphate. D-Fructose 6-phosphate + D-Glyceraldehyde 3-phosphate <=> D-Erythrose 4-phosphate + D-Xylulose 5-phosphate (R01067, EC 2.2.1.1). Catalysed by transketolase: 101162749, tkt, tktb.
9. D-Fructose 6-phosphate <=> alpha-D-Glucose 6-phosphate. alpha-D-Glucose 6-phosphate <=> D-Fructose 6-phosphate (R13199, EC 5.3.1.9). Catalysed by glucose-6-phosphate isomerase: gpib (101165966), gpia (101173933).
10. alpha-D-Glucose 6-phosphate <=> beta-D-Glucose 6-phosphate (R02739, EC 5.3.1.9). Catalysed by glucose-6-phosphate isomerase: gpib, gpia.

Further reactions:
  D-Fructose 6-phosphate => D-Fructose 1,6-bisphosphate. ATP + D-Fructose 6-phosphate <=> ADP + D-Fructose 1,6-bisphosphate (R00756, EC 2.7.1.11). Catalysed by 6-phosphofructokinase 1: pfkmb (101174339), pfkma (101163079), pfkp (101163356), pfkla (101169572), pfkpa (101155970).
  D-Fructose 1,6-bisphosphate <=> D-Glyceraldehyde 3-phosphate. D-Fructose 1,6-bisphosphate <=> Glycerone phosphate + D-Glyceraldehyde 3-phosphate (R01068, EC 4.1.2.13). Catalysed by fructose-bisphosphate aldolase, class I: aldoab (100049249), aldoca (101163920), aldob (100049273), aldocb (100049250).
  D-Ribose 5-phosphate <=> 5-Phospho-alpha-D-ribose 1-diphosphate. ATP + D-Ribose 5-phosphate <=> AMP + 5-Phospho-alpha-D-ribose 1-diphosphate (R01049, EC 2.7.6.1). Catalysed by ribose-phosphate pyrophosphokinase: 101173845, prps1b (101169709).
  D-Fructose 1,6-bisphosphate => D-Fructose 6-phosphate. D-Fructose 1,6-bisphosphate + H2O <=> D-Fructose 6-phosphate + Orthophosphate (R00762, EC 3.1.3.11). Catalysed by fructose-1,6-bisphosphatase I: fbp1b (101156992), fbp2 (101160795), fbp1a (101161040).
  alpha-D-Glucose 6-phosphate <=> beta-D-Fructose 6-phosphate (R02740, EC 5.3.1.9). Catalysed by glucose-6-phosphate isomerase: gpib, gpia.
  D-Gluconic acid => 6-Phospho-D-gluconate. ATP + D-Gluconic acid <=> ADP + 6-Phospho-D-gluconate (R01737, EC 2.7.1.12). Catalysed by gluconokinase: idnk (101169116).
  D-Glycerate => 2-Phospho-D-glycerate. D-Glycerate + ATP <=> 2-Phospho-D-glycerate + ADP (R08572, EC 2.7.1.165). Catalysed by glycerate 2-kinase: glyctk (101170508).
  D-Glucono-1,5-lactone => D-Gluconic acid. D-Glucono-1,5-lactone + H2O <=> D-Gluconic acid (R01519, EC 3.1.1.17). Catalysed by gluconolactonase: rgn (101159881).
  D-Ribose <=> D-Ribose 5-phosphate. ATP + D-Ribose <=> ADP + D-Ribose 5-phosphate (R01051, EC 2.7.1.15). Catalysed by ribokinase: rbks (101162801).
  alpha-D-Ribose 1-phosphate <=> D-Ribose 5-phosphate (R01057, EC 5.4.2.2, 5.4.2.7). Catalysed by phosphoglucomutase: pgm1 (101175638), 101175508; phosphoglucomutase / phosphopentomutase: pgm2 (101164775).
  Sedoheptulose => Sedoheptulose 7-phosphate. ATP + Sedoheptulose <=> ADP + Sedoheptulose 7-phosphate (R01844, EC 2.7.1.14). Catalysed by sedoheptulokinase: shpk (101168143).
  2-Deoxy-D-ribose 1-phosphate <=> 2-Deoxy-D-ribose 5-phosphate (R02749, EC 5.4.2.7). Catalysed by phosphoglucomutase / phosphopentomutase: pgm2.
  2-Deoxy-D-ribose 5-phosphate <=> D-Glyceraldehyde 3-phosphate. 2-Deoxy-D-ribose 5-phosphate <=> D-Glyceraldehyde 3-phosphate + Acetaldehyde (R01066, EC 4.1.2.4). Catalysed by deoxyribose-phosphate aldolase: dera (101175448).
  Deoxyribose <=> 2-Deoxy-D-ribose 5-phosphate. 2-Deoxy-D-ribose 5-phosphate + ADP <=> Deoxyribose + ATP (R02750, EC 2.7.1.15). Catalysed by ribokinase: rbks.

Compounds on the reference map, across all species:
Pyruvate; D-Glucose; D-Fructose 6-phosphate; D-Ribose 5-phosphate; D-Glyceraldehyde 3-phosphate; 5-Phospho-alpha-D-ribose 1-diphosphate; D-Ribose; 3-Phospho-D-glycerate; D-Glucono-1,5-lactone; D-Ribulose 5-phosphate; 2-Dehydro-3-deoxy-D-gluconate; beta-D-Glucose; D-Xylulose 5-phosphate; D-Gluconic acid; D-Glycerate; D-Erythrose 4-phosphate; 6-Phospho-D-gluconate; D-Fructose 1,6-bisphosphate; D-Glyceraldehyde; alpha-D-Ribose 1-phosphate; 2-Phospho-D-glycerate; alpha-D-Glucose 6-phosphate; 2-Deoxy-D-ribose 1-phosphate; 2-Deoxy-D-ribose 5-phosphate; D-Ribose 1,5-bisphosphate; beta-D-Glucose 6-phosphate; D-Ribulose 1,5-bisphosphate; 6-Phospho-2-dehydro-D-gluconate; D-Glucono-1,5-lactone 6-phosphate; Deoxyribose; Sedoheptulose; 2-Amino-2-deoxy-D-gluconate; 2-Dehydro-3-deoxy-6-phospho-D-gluconate; Sedoheptulose 7-phosphate; D-arabino-Hex-3-ulose 6-phosphate; 2-Keto-D-gluconic acid; D-Glucosaminate-6-phosphate

Modules complete in this genome:
  Pentose phosphate pathway (Pentose phosphate cycle) (M00004)
  PRPP biosynthesis, ribose-5P => PRPP (M00005)
  Pentose phosphate pathway, oxidative phase, glucose-6P => ribulose-5P (M00006)
  Pentose phosphate pathway, non-oxidative phase, fructose-6P => ribose-5P (M00007)

Related pathways:
  Glycolysis / Gluconeogenesis; Pentose and glucuronate interconversions; Galactose metabolism; Purine metabolism; Pyrimidine metabolism; Histidine metabolism; Glyoxylate and dicarboxylate metabolism; Vitamin B6 metabolism
